NAD metabolism in Cronobacter sakazakii ES15
Subsystem of AGORA2 Cronobacter sakazakii ES15, a genome-scale metabolic model of Cronobacter sakazakii ES15, version 2.01. It holds 23 reactions and 26 genes.

reaction | equation | compartment | EC | gene rule | PMID
ASPO1: L-aspartate oxidase | L-aspartate + H2O + O2 -> Hydrogen peroxide + Ammonium + Oxaloacetate | cytosol | 1.4.3.16 | ES15_RS04845 or WP_004387372.1 | -
ASPO5: L-aspartate oxidase | L-aspartate + Fumarate -> H+ + Iminoaspartate + Succinate | cytosol | 1.4.3.16 | - | -
QULNS: quinolinate synthase | Dihydroxyacetone phosphate + Iminoaspartate -> 2 H2O + phosphate + quinolinate(2-) | cytosol | 4.1.99.- | 1138308.5.2676.peg | -
NNDPR: Nicotinate-Nucleotide Diphosphorylase (Carboxylating) | 2 H+ + 5-Phospho-alpha-D-ribose 1-diphosphate + quinolinate(2-) -> CO2 + Nicotinate D-ribonucleotide + Diphosphate | cytosol | 2.4.2.19 | 1138308.5.3212.peg | -
NNATr: Nicotinate-Nucleotide Adenylyltransferase | ATP + H+ + Nicotinate D-ribonucleotide -> Deamino-NAD+ + Diphosphate | cytosol | 2.7.7.1, 2.7.7.18 | 1138308.5.2753_4.peg | -
NADS1: NAD synthase (nh3) | ATP + Deamino-NAD+ + Ammonium -> AMP + H+ + NAD+ + Diphosphate | cytosol | 6.3.1.5, 6.3.5.1 | 1138308.5.2284.peg | -
NADS2: NAD Synthase (Glutamine-Hydrolysing) | ATP + Deamino-NAD+ + L-glutamine + H2O -> AMP + L-glutamate + H+ + NAD+ + Diphosphate | cytosol | 6.3.5.1 | WP_014728281.1 | -
r0584: Deamino-NAD+ Nucleotidohydrolase | Deamino-NAD+ + H2O <-> AMP + 2 H+ + Nicotinate D-ribonucleotide | cytosol | 3.6.1.9 | WP_014727810.1 | -
NNDMBRT: Nicotinate-nucleotide dimethylbenzimidazole phosphoribosyltransferase | 5,6-Dimethylbenzimidazole + Nicotinate D-ribonucleotide -> N1-(5-Phospho-alpha-D-ribosyl)-5,6-dimethylbenzimidazole + H+ + Nicotinate | cytosol | 2.4.2.21 | - | -
NAPRT: NAPRTase | H+ + Nicotinate + 5-Phospho-alpha-D-ribose 1-diphosphate -> Nicotinate D-ribonucleotide + Diphosphate | cytosol | 2.4.2.11 | WP_041460878.1 or ES15_RS12555 or WP_014727926.1 | -
NT5C: Nicotinate D-Ribonucleotide Phosphohydrolase | H2O + Nicotinate D-ribonucleotide -> Nicotinate D-ribonucleoside + phosphate | cytosol | 3.1.3.-, 3.1.3.5 | ES15_RS14415 | -
NP1_r: nucleotide phosphatase | H+ + Nicotinate + alpha-D-Ribose 1-phosphate <-> Nicotinate D-ribonucleoside + phosphate | cytosol | 2.4.2.1 | ES15_RS16735 or WP_004386471.1 | -
ASPO6: L-aspartate oxidase | L-aspartate + O2 -> Hydrogen peroxide + H+ + Iminoaspartate | cytosol | 1.4.3.16 | 1138308.5.957.peg | -
NADDP: NAD diphosphatase | H2O + NAD+ -> AMP + 2 H+ + NMN | cytosol | 3.6.1.22, 3.6.1.9 | WP_014727810.1 | -
NMNAT: nicotinamide-nucleotide adenylyltransferase | ATP + H+ + NMN -> NAD+ + Diphosphate | cytosol | 2.7.7.1, 2.7.7.18 | ES15_RS16710 or ES15_RS13865 | -
NMNPH: NMN phosphatase | ADP + H+ + NMN -> ATP + N-Ribosylnicotinamide | cytosol | 3.1.3.2 | ES15_RS16710 or ES15_RS16495 | -
PNP: Purine-Nucleoside Phosphorylase | phosphate + N-Ribosylnicotinamide <-> H+ + Nicotinamide + alpha-D-Ribose 1-phosphate | cytosol | 2.4.2.-, 2.4.2.1 | ES15_RS16735 or WP_004386471.1 | -
NMNS: Nicotinamide Ribotide (NMN) Synthetase | H+ + Nicotinamide + 5-Phospho-alpha-D-ribose 1-diphosphate -> NMN + Diphosphate | cytosol | 2.4.2.12 | ES15_RS01570 | -
NNAM: nicotinamidase | H2O + Nicotinamide -> Nicotinate + Ammonium | cytosol | 3.5.1.19 | ES15_RS11610 | -
NADK: NAD Kinase | ATP + NAD+ -> ADP + H+ + NADP+ | cytosol | 2.7.1.23 | ES15_RS04645 | -
NADK2: NAD kinase (dTTP) | dTTP + NAD+ -> dTDP + H+ + NADP+ | cytosol | 2.7.1.23 | ES15_RS04645 | -
NADPPPS: NADP phosphatase | H2O + NADP+ -> NAD+ + phosphate | cytosol | 3.1.3.-, 3.1.3.1, 3.1.3.2 | WP_014728620.1 | -
THD1: NAD(P) transhydrogenase (B-specific) | NAD+ + NADPH <-> NADH + NADP+ | cytosol | 1.6.1.1 | ES15_RS18750 or ES15_RS10570 or (ES15_RS10565 or WP_014728961.1) | -

Genes: ES15_RS04845, WP_004387372.1, 1138308.5.957.peg, WP_014727810.1, ES15_RS04645, WP_014728620.1, 1138308.5.2284.peg, WP_014728281.1, WP_041460878.1, ES15_RS12555, WP_014727926.1, ES15_RS16710, ES15_RS13865, ES15_RS16495, ES15_RS01570, ES15_RS11610, 1138308.5.2753_4.peg, 1138308.5.3212.peg, ES15_RS16735, WP_004386471.1, ES15_RS14415, 1138308.5.2676.peg, ES15_RS18750, ES15_RS10570, ES15_RS10565, WP_014728961.1